# Protein export - Arthrobacter citreus
KEGG pathway acit03060
Organism: Arthrobacter citreus (Prokaryotes > Bacteria > Actinomycetota > Arthrobacter)
Projected from a reference pathway through KEGG orthologs, so not all of it need apply to this organism.
Class: Genetic Information Processing > Folding, sorting and degradation

The protein export is the active transport of proteins from the cytoplasm to the exterior of the cell, or to the periplasmic compartment in Gram-negative bacteria. The sec dependent pathway is the general protein export system that transports newly synthesized proteins into or across the cell membrane. The translocation channel is formed from a conserved trimeric membrane protein complex, called the Sec61/SecY complex. The twin-arginine translocation (Tat) pathway is another protein transport system that transports folded proteins in bacteria, archaea, and chloroplasts. Many Tat systems comprise three functionally different membrane proteins, TatA, TatB, and TatC, but TatA and TatE seem to have overlapping functions, with TatA having by far the more important role.

Genes
  ffs (HPK19_18000): signal recognition particle 4.5S RNA [K01983]
  secA (HPK19_16470): preprotein translocase subunit SecA [K03070; EC 7.4.2.8]
  secE (HPK19_18500): preprotein translocase subunit SecE [K03073]
  secG (HPK19_15755): preprotein translocase subunit SecG [K03075]
  secY (HPK19_18670): preprotein translocase subunit SecY [K03076]
  lepB (HPK19_05155): signal peptidase I [K03100; EC 3.4.21.89]
  lepB (HPK19_09595): signal peptidase I [K03100; EC 3.4.21.89]
  lepB (HPK19_12270): signal peptidase I [K03100; EC 3.4.21.89]
  lepB (HPK19_16600): signal peptidase I [K03100; EC 3.4.21.89]
  lspA (HPK19_09925): signal peptidase II [K03101; EC 3.4.23.36]
  ffh (HPK19_09625): signal recognition particle protein [K03106; EC 3.6.5.4]
  ftsY (HPK19_09635): fused signal recognition particle receptor [K03110]
  tatC (HPK19_02290): sec-independent protein translocase protein TatC [K03118]
  tatC (HPK19_15435): sec-independent protein translocase protein TatC [K03118]
  yajC (HPK19_23625): preprotein translocase subunit YajC [K03210]
  yidC (HPK19_17855): YidC/Oxa1 family membrane protein insertase [K03217]
  secDF (HPK19_23650): SecD/SecF fusion protein [K12257]
  HPK19_14200: signal peptidase I [K13280; EC 3.4.21.89]
  HPK19_16735: signal peptidase I [K13280; EC 3.4.21.89]
